LPS lipid A biosynthesis in Maricaulis salignorans

Class: Bacterial outer membrane biogenesis. Proteins placed by automatic annotation (unreviewed entries).

Member: UDP-N-acetylglucosamine diphosphorylase (EC 2.7.7.23); glucosamine-1-phosphate N-acetyltransferase (EC 2.3.1.157). Genes: glmU (SAMN04488568_10494, A0A1G9PYX8)
  N-acetyl-alpha-D-glucosamine 1-phosphate + UTP + H(+) = UDP-N-acetyl-alpha-D-glucosamine + diphosphate [RHEA:13509]
  alpha-D-glucosamine 1-phosphate + acetyl-CoA = N-acetyl-alpha-D-glucosamine 1-phosphate + CoA + H(+) [RHEA:13725]
